A KEGG organism pathway
Organism: Sphingomonas xanthus (Prokaryotes > Bacteria > Alphaproteobacteria > Sphingomonas)
Derived from the reference map by orthology, which does not show that the pathway is active here.

[Reaction sequence 1]
1. Phosphatidate => CDP-diacylglycerol. CTP + Phosphatidate <=> Diphosphate + CDP-diacylglycerol (R01799, EC 2.7.7.41). Catalysed by phosphatidate cytidylyltransferase: FMM02_00785.
2. CDP-diacylglycerol => Phosphatidylserine. CDP-diacylglycerol + L-Serine <=> CMP + Phosphatidylserine (R01800, EC 2.7.8.8). Catalysed by CDP-diacylglycerol---serine O-phosphatidyltransferase: FMM02_00815.
3. Phosphatidylserine => Phosphatidylethanolamine. Phosphatidylserine <=> Phosphatidylethanolamine + CO2 (R02055, EC 4.1.1.65). Catalysed by phosphatidylserine decarboxylase: FMM02_00820.

[Further reactions]
* sn-Glycerol 3-phosphate <=> Glycerone phosphate. sn-Glycerol 3-phosphate + NAD+ <=> Glycerone phosphate + NADH + H+ (R00842, EC 1.1.1.94). Catalysed by glycerol-3-phosphate dehydrogenase (NAD(P)+): FMM02_05805.
* 1-Acyl-sn-glycerol 3-phosphate => Phosphatidate. Phosphatidate + CoA <=> 1-Acyl-sn-glycerol 3-phosphate + Acyl-CoA (R02241, EC 2.3.1.51). Catalysed by 1-acyl-sn-glycerol-3-phosphate acyltransferase: FMM02_06110.
* sn-Glycerol 3-phosphate <=> Glycerone phosphate. sn-Glycerol 3-phosphate + NADP+ <=> Glycerone phosphate + NADPH + H+ (R00844, EC 1.1.1.94). Catalysed by glycerol-3-phosphate dehydrogenase (NAD(P)+): FMM02_05805.
* sn-Glycerol 3-phosphate => 1-Acyl-sn-glycerol 3-phosphate. Acyl phosphate + sn-Glycerol 3-phosphate <=> 1-Acyl-sn-glycerol 3-phosphate + Orthophosphate (R12241, EC 2.3.1.275). Catalysed by acyl phosphate:glycerol-3-phosphate acyltransferase: plsY (FMM02_09700).
* CDP-diacylglycerol => Phosphatidylglycerophosphate. CDP-diacylglycerol + sn-Glycerol 3-phosphate <=> CMP + Phosphatidylglycerophosphate (R01801, EC 2.7.8.5). Catalysed by CDP-diacylglycerol---glycerol-3-phosphate 3-phosphatidyltransferase: pgsA (FMM02_09130).
* Phosphatidylglycerol => Cardiolipin. 2 Phosphatidylglycerol <=> Cardiolipin + Glycerol (R07390, EC 2.7.8.-). Catalysed by cardiolipin synthase A/B: FMM02_05175.

Name of this pathway: Glycerophospholipid metabolism - Sphingomonas xanthus
KEGG pathway sxa00564
Class: Metabolism > Lipid metabolism

[Modules complete in this genome]
* Phosphatidylethanolamine (PE) biosynthesis, PA => PS => PE (M00093)
